Ndufs1
Organism: Rattus norvegicus (translated from human by orthology)
Evidence: text mining, prediction, high-throughput screens or automatic expansion of pathway diagrams; not curated as such by hand
Identifier: Q66HF1
Protein name: NADH-ubiquinone oxidoreductase 75 kDa subunit, mitochondrial

Text-mined or predicted regulation:
- Transcription factors without a cited paper, each regulates transcription of Ndufs1: A0A8I5ZMQ8, Foxa1, Foxp1 [PAZAR, DoRothEA confidence D]; A6JIQ4, Hnf4g [ENCODE-proximal]; Hnf4a [ENCODE-proximal, PAZAR, DoRothEA confidence D]